# Pseudomonas tremae PA-1-12B

Carbohydrate-active enzymes of this genome, by CAZy family (locus or protein name [GenBank protein]).
Taxonomy ID: 200454
Lineage: cellular organisms; Bacteria; Pseudomonadati; Pseudomonadota; Gammaproteobacteria; Pseudomonadales; Pseudomonadaceae; Pseudomonas; Pseudomonas syringae group
Glycoside Hydrolases (GH) in 47 proteins; GlycosylTransferases (GT) in 48 proteins; Polysaccharide Lyases (PL) in 7 proteins; Carbohydrate Esterases (CE) in 2 proteins; Auxiliary Activitys (AA) in 1 proteins; Carbohydrate-Binding Modules (CBM) in 8 proteins

GH3
  I9H06_16060 [UQB29885.1]
  I9H06_15220 (NagZ) [UQB29731.1]
  I9H06_14555 [UQB29608.1]
  I9H06_05730 (BglX) [UQB32773.1]
  I9H06_14065 [UQB29520.1]
GH10
  I9H06_02720 [UQB32233.1]
GH13
  I9H06_13855 [UQB29482.1]
  I9H06_12375 (TreS) [UQB33965.1]
  I9H06_13140 (TreS) [UQB34100.1]
  I9H06_12370 [UQB33964.1]
GH15
  I9H06_13810 [UQB29473.1]
  I9H06_11305 [UQB33773.1]
GH17+GT2
  I9H06_18650 [UQB30340.1]
GH18+CBM12
  I9H06_01315 [UQB31980.1]
GH19
  I9H06_02260 [UQB32153.1]
  I9H06_04620 [UQB32568.1]
  I9H06_16280 [UQB29927.1]
GH23
  I9H06_18960 (MltF) [UQB30399.1]
  I9H06_10075 [UQB33556.1]
  I9H06_15285 [UQB29744.1]
GH23+CBM50+CBM50+CBM50
  I9H06_16170 [UQB29906.1]
GH24
  I9H06_24435 [UQB31381.1]
GH25
  I9H06_26735 [UQB34515.1]
GH32
  I9H06_00405 [UQB31819.1]
GH33
  I9H06_08365 [UQB33240.1]
GH39
  I9H06_15340 [UQB29754.1]
GH68
  I9H06_11625 [UQB33828.1]
  I9H06_10285 [UQB33595.1]
  I9H06_26745 [UQB34517.1]
GH73
  I9H06_08560 (FlgJ) [UQB33274.1]
GH77
  I9H06_13850 (MalQ) [UQB29481.1]
GH102
  I9H06_04330 [UQB32515.1]
GH103
  I9H06_17875 [UQB30207.1]
  I9H06_21605 (MltB) [UQB30870.1]
  I9H06_21570 [UQB30864.1]
GH128
  I9H06_14050 [UQB29518.1]
GH186
  I9H06_25380 [UQB31547.1]
  I9H06_23260 [UQB34397.1]
  I9H06_09440 [UQB34256.1]
GHnc
  I9H06_26460 [UQB31736.1]
  I9H06_26795 [UQB34456.1]
  I9H06_17960 [UQB30222.1]
  I9H06_17175 (MltG) [UQB30085.1]
  I9H06_21600 [UQB30869.1]
GT2
  I9H06_14945 [UQB29676.1]
  I9H06_22960 [UQB31117.1]
  I9H06_10665 [UQB33661.1]
  I9H06_19665 [UQB34357.1]
  I9H06_20720 [UQB30714.1]
  I9H06_14925 [UQB29673.1]
  I9H06_20690 [UQB30708.1]
  I9H06_20050 (Alg8) [UQB34363.1]
  I9H06_20655 [UQB30701.1]
  I9H06_08580 [UQB33278.1]
  I9H06_12935 (ArnC) [UQB34064.1]
  I9H06_23255 (MdoH) [UQB31172.1]
GT2+GT2
  I9H06_20705 [UQB30711.1]
  I9H06_20675 [UQB30705.1]
  I9H06_08575 [UQB33277.1]
GT4
  I9H06_20340 [UQB30643.1]
  I9H06_22515 [UQB31031.1]
  I9H06_14950 [UQB29677.1]
  I9H06_15335 [UQB29753.1]
  I9H06_15350 [UQB29756.1]
  I9H06_14955 [UQB29678.1]
  I9H06_15345 [UQB29755.1]
  I9H06_14960 [UQB29679.1]
  I9H06_22480 [UQB31024.1]
GT5
  I9H06_13840 (GlgA) [UQB29479.1]
GT9
  I9H06_22520 (WaaC) [UQB31032.1]
  I9H06_22525 (WaaF) [UQB31033.1]
GT19
  I9H06_18530 (LpxB) [UQB30316.1]
GT28
  I9H06_05180 (MurG) [UQB32670.1]
GT30
  I9H06_22415 (WaaA) [UQB31011.1]
GT35
  I9H06_23275 [UQB31175.1]
GT51
  I9H06_01465 (MtgA) [UQB34166.1]
  I9H06_23140 [UQB31149.1]
  I9H06_04085 (MrcB) [UQB32474.1]
  I9H06_21725 (PbpC) [UQB30892.1]
GT73
  I9H06_12405 [UQB33970.1]
GT83
  I9H06_12950 (ArnT) [UQB34066.1]
GT104
  I9H06_07785 (EarP) [UQB33140.1]
GT119
  I9H06_05175 (FtsW) [UQB34205.1]
  I9H06_21610 (RodA) [UQB34385.1]
GT138
  I9H06_13300 (fragment) [UQB34126.1]
  I9H06_13295 (fragment) [UQB34296.1]
GTnc
  I9H06_20235 [UQB30625.1]
  I9H06_13885 [UQB29488.1]
  I9H06_22465 [UQB31021.1]
  I9H06_08450 [UQB33254.1]
  I9H06_12135 [UQB33919.1]
PL1
  I9H06_06725 [UQB32952.1]
  I9H06_05770 [UQB32780.1]
PL5
  I9H06_20080 [UQB30596.1]
PL7
  I9H06_15670 [UQB29813.1]
  I9H06_22585 [UQB31045.1]
PL8
  I9H06_07110 [UQB33020.1]
PL9
  I9H06_04160 [UQB32483.1]
CE4
  I9H06_15900 (PuuE) [UQB29856.1]
CE11
  I9H06_05210 [UQB32676.1]
AA10
  I9H06_13280 [UQB34295.1]
CBM48+GH13
  I9H06_13865 (GlgX) [UQB29484.1]
  I9H06_12380 (GlgB) [UQB33966.1]
  I9H06_13845 (TreZ) [UQB29480.1]
CBM50
  I9H06_25835 [UQB31629.1]
  I9H06_22260 [UQB30983.1]
  I9H06_18445 [UQB30301.1]